Quinolate metabolism in Cisticola juncidis

Class: Secondary metabolite metabolism. Proteins placed by automatic annotation (unreviewed entries).

Member: aminocarboxymuconate-semialdehyde decarboxylase (EC 4.1.1.45). Genes: Acmsd (CISJUN_R12437, A0A7L1R2P8)
  (2Z,4Z)-2-amino-3-carboxymuconate 6-semialdehyde + H(+) = 2-aminomuconate 6-semialdehyde + CO2 [RHEA:16557]
